Organism: Punica granatum
Source: MapMan bin assignment (PLAZA 5.0)

Genes assigned to this bin (1):
- PGR044G2605

MapMan bin: Chromatin organisation > DNA methylation > RNA-directed DNA methylation (RdDM) pathway > RDR2-polymerase accessory protein (CLSY1/2)
Identifier: 12.5.1.10
Parent bin: Chromatin organisation > DNA methylation > RNA-directed DNA methylation (RdDM) pathway
